A6KAK3
Organism: Rattus norvegicus (translated from human by orthology)
Evidence: text mining, prediction, high-throughput screens or automatic expansion of pathway diagrams; not curated as such by hand
Identifier: A6KAK3

Text-mined or predicted regulation:
Transcription factors without a cited paper, each regulates transcription of A6KAK3: A0A8I5ZMQ8 [ARACNe-GTEx, PAZAR, DoRothEA confidence D]; A6KC47, Tfap2c [PAZAR, DoRothEA confidence D]; Ets1, Hnf4a [JASPAR, PAZAR, DoRothEA confidence C]